Pathway: Selenocompound metabolism - Mycolicibacterium sp. HK-90
KEGG pathway myh00450
Organism: Mycolicibacterium sp. HK-90 (Prokaryotes > Bacteria > Actinomycetota > Mycolicibacterium)
Derived from the reference map by orthology, which does not show that the pathway is active here.
Class: Metabolism > Metabolism of other amino acids

## Reactions
  L-Selenocysteine => L-Alanine + Hydrogen selenide. L-Selenocysteine + Reduced acceptor <=> Hydrogen selenide + L-Alanine + Acceptor (R03599, EC 4.4.1.16). Catalysed by cysteine desulfurase / selenocysteine lyase: QU592_14675.
  Selenate => Adenylyl selenate. ATP + Selenate <=> Diphosphate + Adenylyl selenate (R04929, EC 2.7.7.4). Catalysed by bifunctional enzyme CysN/CysC: cysC (QU592_22315); sulfate adenylyltransferase subunit 2: cysD (QU592_22320).
  Se-Methyl-L-selenocysteine => Methaneselenol. Se-Methyl-L-selenocysteine + H2O <=> Pyruvate + Ammonia + Methaneselenol (R09366, EC 4.4.1.1). Catalysed by cystathionine gamma-lyase: QU592_11255.
  L-Selenocysteine => L-Selenocystathionine. O-Phosphorylhomoserine + L-Selenocysteine <=> L-Selenocystathionine + Orthophosphate (R04944, EC 2.5.1.48). Catalysed by cystathionine gamma-synthase: QU592_23815.
  Selenohomocysteine => L-Selenomethionine. Selenohomocysteine + 5-Methyltetrahydropteroyltri-L-glutamate <=> L-Selenomethionine + Tetrahydropteroyltri-L-glutamate (R09365, EC 2.1.1.13, 2.1.1.14). Catalysed by 5-methyltetrahydrofolate--homocysteine methyltransferase: metH (QU592_18300); 5-methyltetrahydropteroyltriglutamate--homocysteine methyltransferase: metE (QU592_20950).
  L-Selenomethionine => Methaneselenol. L-Selenomethionine + H2O <=> Methaneselenol + Ammonia + 2-Oxobutanoate (R04770, EC 4.4.1.1). Catalysed by cystathionine gamma-lyase: QU592_11255.
  L-Selenomethionine => Selenomethionyl-tRNA(Met). ATP + L-Selenomethionine + tRNA(Met) <=> AMP + Diphosphate + Selenomethionyl-tRNA(Met) (R04773, EC 6.1.1.10). Catalysed by methionyl-tRNA synthetase: metG (QU592_24550).
  L-Selenocysteine => L-Selenocystathionine. O-Succinyl-L-homoserine + L-Selenocysteine <=> L-Selenocystathionine + Succinate (R04946, EC 2.5.1.48). Catalysed by cystathionine gamma-synthase: QU592_23815.
  Selenite => Hydrogen selenide. Hydrogen selenide + 3 NADP+ + 3 H2O <=> Selenite + 3 NADPH + 5 H+ (R03596, EC 1.8.1.9). Catalysed by thioredoxin reductase (NADPH): QU592_07055, trxA (QU592_14710), trxB (QU592_31135).
  Methylselenic acid => Methaneselenol. 2 NADPH + 2 H+ + Methylselenic acid <=> 2 NADP+ + 2 H2O + Methaneselenol (R09372, EC 1.8.1.9). Catalysed by thioredoxin reductase (NADPH): QU592_07055, trxA, trxB.
